Organism: Novacetimonas cocois. Proteins placed by automatic annotation (unreviewed entries).

Member: preQ1 synthase (EC 1.7.1.13). Genes: queF (NJLHNGOC_06360, A0A365YZA6)
  7-aminomethyl-7-carbaguanine + 2 NADP(+) = 7-cyano-7-carbaguanine + 2 NADPH + 3 H(+) [RHEA:13409]
Member: tRNA-guanosine(34) preQ1 transglycosylase (EC 2.4.2.29). Genes: tgt (NJLHNGOC_05605, A0A365YZP8)
  7-aminomethyl-7-carbaguanine + guanosine(34) in tRNA = 7-aminomethyl-7-carbaguanosine(34) in tRNA + guanine [RHEA:24104]
Member: S-adenosylmethionine:tRNA ribosyltransferase-isomerase (EC 2.4.99.17). Genes: queA (NJLHNGOC_05600, A0A365YZR7)
  7-aminomethyl-7-carbaguanosine(34) in tRNA + S-adenosyl-L-methionine = epoxyqueuosine(34) in tRNA + adenine + L-methionine + 2 H(+) [RHEA:32155]
Member: epoxyqueuosine reductase (EC 1.17.99.6). Genes: queG (NJLHNGOC_05610, A0A365YXF3)
  epoxyqueuosine(34) in tRNA + AH2 = queuosine(34) in tRNA + A + H2O [RHEA:32159]

Pathway: tRNA-queuosine biosynthesis (trna modification) in Novacetimonas cocois.
